Predicted complex BTBD9-NUDT1-THAP1
Organism: Homo sapiens
Complex Portal accession: CPX-16747

Components:
NUDT1 (Oxidized purine nucleoside triphosphate hydrolase, UniProt P36639)
BTBD9 (BTB/POZ domain-containing protein 9, UniProt Q96Q07)
THAP1 (THAP domain-containing protein 1, UniProt Q9NVV9)

hu.MAP: huMAP3_15062.1
Evidence: machine learning method evidence used in automatic assertion (ECO:0008004)